One subsystem of EMBL GEMs Stenotrophomonas acidaminiphila ZAC14D2 NAIMI4 2, a genome-scale metabolic model of Stenotrophomonas acidaminiphila ZAC14D2 NAIMI4 2: 132 reactions and 16 genes.
The model file names no subsystems; reactions are grouped by the subsystem or pathway that their identifiers have in BiGG, VMH, KEGG or MetaCyc, so a group may be only a fragment of its pathway.

1. 2-acyl-glycerophospho-ethanolamine acyltransferase (n-C14:0)
   2-Acyl-sn-glycero-3-phosphoethanolamine (n-C14:0) + ATP + Tetradecanoate (n-C14:0) => AMP + Phosphatidylethanolamine (ditetradecanoyl, n-C14:0) + Diphosphate  (cytosol)
   Genes: WP_054662739.1 or WP_054667773.1

2. 2-acyl-glycerophospho-ethanolamine acyltransferase (n-C14:1)
   2-Acyl-sn-glycero-3-phosphoethanolamine (n-C14:1) + ATP + Tetradecenoate (n-C14:1) => AMP + Phosphatidylethanolamine (ditetradec-7-enoyl, n-C14:1) + Diphosphate  (cytosol)
   Genes: WP_054662739.1 or WP_054667773.1

3. 2-acyl-glycerophospho-ethanolamine acyltransferase (n-C16:0), EC 2.3.1.40
   2-Acyl-sn-glycero-3-phosphoethanolamine (n-C16:0) + ATP + Hexadecanoate (n-C16:0) => AMP + Phosphatidylethanolamine (dihexadecanoyl, n-C16:0) + Diphosphate  (cytosol)
   Genes: WP_054662739.1 or WP_054667773.1

4. 2-acyl-glycerophospho-ethanolamine acyltransferase (n-C16:1)
   2-Acyl-sn-glycero-3-phosphoethanolamine (n-C16:1) + ATP + Hexadecenoate (n-C16:1) => AMP + Phosphatidylethanolamine (dihexadec-9enoyl, n-C16:1) + Diphosphate  (cytosol)
   Genes: WP_054662739.1 or WP_054667773.1

5. 2-acyl-glycerophospho-ethanolamine acyltransferase (n-C18:0), EC 2.3.1.40
   2-Acyl-sn-glycero-3-phosphoethanolamine (n-C18:0) + ATP + Octadecanoate (n-C18:0) => AMP + Phosphatidylethanolamine (dioctadecanoyl, n-C18:0) + Diphosphate  (cytosol)
   Genes: WP_054662739.1 or WP_054667773.1

6. 2-acyl-glycerophospho-ethanolamine acyltransferase (n-C18:1)
   2-Acyl-sn-glycero-3-phosphoethanolamine (n-C18:1) + ATP + Octadecenoate (n-C18:1) => AMP + Phosphatidylethanolamine (dioctadec-11-enoyl, n-C18:1) + Diphosphate  (cytosol)
   Genes: WP_054662739.1 or WP_054667773.1

7. 2-acyl-glycerophospho-glycerol acyltransferase (n-C14:0)
   2-Acyl-sn-glycero-3-phosphoglycerol (n-C14:0) + ATP + Tetradecanoate (n-C14:0) => AMP + Phosphatidylglycerol (ditetradecanoyl, n-C14:0) + Diphosphate  (cytosol)
   Genes: WP_054662739.1 or WP_054667773.1

8. 2-acyl-glycerophospho-glycerol acyltransferase (n-C14:1)
   2-Acyl-sn-glycero-3-phosphoglycerol (n-C14:1) + ATP + Tetradecenoate (n-C14:1) => AMP + Phosphatidylglycerol (ditetradec-7-enoyl, n-C14:1) + Diphosphate  (cytosol)
   Genes: WP_054662739.1 or WP_054667773.1

9. 2-acyl-glycerophospho-glycerol acyltransferase (n-C16:0)
   2-Acyl-sn-glycero-3-phosphoglycerol (n-C16:0) + ATP + Hexadecanoate (n-C16:0) => AMP + Phosphatidylglycerol (dihexadecanoyl, n-C16:0) + Diphosphate  (cytosol)
   Genes: WP_054662739.1 or WP_054667773.1

10. 2-acyl-glycerophospho-glycerol acyltransferase (n-C16:1)
   2-Acyl-sn-glycero-3-phosphoglycerol (n-C16:1) + ATP + Hexadecenoate (n-C16:1) => AMP + Phosphatidylglycerol (dihexadec-9-enoyl, n-C16:1) + Diphosphate  (cytosol)
   Genes: WP_054662739.1 or WP_054667773.1

11. 2-acyl-glycerophospho-glycerol acyltransferase (n-C18:0)
   2-Acyl-sn-glycero-3-phosphoglycerol (n-C18:0) + ATP + Octadecanoate (n-C18:0) => AMP + Phosphatidylglycerol (dioctadecanoyl, n-C18:0) + Diphosphate  (cytosol)
   Genes: WP_054662739.1 or WP_054667773.1

12. 2-acyl-glycerophospho-glycerol acyltransferase (n-C18:1)
   2-Acyl-sn-glycero-3-phosphoglycerol (n-C18:1) + ATP + Octadecenoate (n-C18:1) => AMP + Phosphatidylglycerol (dioctadec-11-enoyl, n-C18:1) + Diphosphate  (cytosol)
   Genes: WP_054662739.1 or WP_054667773.1

13. Glycerol-3-phosphate dehydrogenase (NADP), EC 1.1.1.94
   Dihydroxyacetone phosphate + H+ + Nicotinamide adenine dinucleotide phosphate - reduced => Glycerol 3-phosphate + Nicotinamide adenine dinucleotide phosphate  (cytosol)
   Genes: F0P95_RS04335

14. Glycerol-3-phosphate acyltransferase (C12:0), EC 2.3.1.15
   Dodecanoyl-ACP (n-C12:0ACP) + Glycerol 3-phosphate => 1-dodecanoyl-sn-glycerol 3-phosphate + Acyl carrier protein  (cytosol)
   Genes: WP_054668455.1

15. 1-tetradecanoyl-sn-glycerol 3-phosphate O-acyltransferase (n-C12:0), EC 2.3.1.51
   1-dodecanoyl-sn-glycerol 3-phosphate + Dodecanoyl-ACP (n-C12:0ACP) => Acyl carrier protein + 1,2-didodecanoyl-sn-glycerol 3-phosphate  (cytosol)
   Genes: WP_054662189.1

16. CDP-diacylglycerol synthetase (n-C12:0), EC 2.7.7.41
   CTP + H+ + 1,2-didodecanoyl-sn-glycerol 3-phosphate => CDP-1,2-didodecanoylglycerol + Diphosphate  (cytosol)
   Genes: WP_054666828.1

17. Phosphatidylglycerol synthase (n-C12:0), EC 2.7.8.5
   CDP-1,2-didodecanoylglycerol + Glycerol 3-phosphate => CMP + H+ + Phosphatidylglycerophosphate (didodecanoyl, n-C12:0)  (cytosol)
   Genes: WP_054664925.1

18. Phosphatidylglycerol phosphate phosphatase (n-C14:0), EC 3.1.3.27
   H2O + Phosphatidylglycerophosphate (didodecanoyl, n-C12:0) => Phosphatidylglycerol (didodecanoyl, n-C12:0) + Phosphate  (cytosol)
   Genes: WP_054668602.1

19. Phosphatidylserine syntase (n-C12:0), EC 2.7.8.8
   CDP-1,2-didodecanoylglycerol + L-Serine => CMP + H+ + Phosphatidylserine (didodecanoyl, n-C12:0)  (cytosol)
   Genes: WP_054667666.1

20. Phosphatidylserine decarboxylase (n-C12:0), EC 4.1.1.65
   H+ + Phosphatidylserine (didodecanoyl, n-C12:0) => CO2 + Phosphatidylethanolamine (didodecanoyl, n-C12:0)  (cytosol)
   Genes: WP_054664796.1

21. Phosphatidate phosphatase (n-C12:0)
   H2O + 1,2-didodecanoyl-sn-glycerol 3-phosphate => 1,2-Diacyl-sn-glycerol (didodecanoyl, n-C12:0) + Phosphate  (cytosol)
   Genes: WP_054668602.1

22. Diacylglycerol kinase (n-C12:0)
   1,2-Diacyl-sn-glycerol (didodecanoyl, n-C12:0) + ATP => ADP + H+ + 1,2-didodecanoyl-sn-glycerol 3-phosphate  (cytosol)
   Genes: WP_054667563.1

23. Glycerol-3-phosphate acyltransferase (C14:0), EC 2.3.1.15
   Glycerol 3-phosphate + Myristoyl-ACP (n-C14:0ACP) => 1-tetradecanoyl-sn-glycerol 3-phosphate + Acyl carrier protein  (cytosol)

24. 1-tetradecanoyl-sn-glycerol 3-phosphate O-acyltransferase (n-C14:0), EC 2.3.1.51
   1-tetradecanoyl-sn-glycerol 3-phosphate + Myristoyl-ACP (n-C14:0ACP) => Acyl carrier protein + 1,2-ditetradecanoyl-sn-glycerol 3-phosphate  (cytosol)
   Genes: WP_054662189.1

25. CDP-diacylglycerol synthetase (n-C14:0), EC 2.7.7.41
   CTP + H+ + 1,2-ditetradecanoyl-sn-glycerol 3-phosphate => CDP-1,2-ditetradecanoylglycerol + Diphosphate  (cytosol)
   Genes: WP_054666828.1

26. Phosphatidylglycerol synthase (n-C14:0)
   CDP-1,2-ditetradecanoylglycerol + Glycerol 3-phosphate => CMP + H+ + Phosphatidylglycerophosphate (ditetradecanoyl, n-C14:0)  (cytosol)

27. Phosphatidylglycerol phosphate phosphatase (n-C14:0)
   H2O + Phosphatidylglycerophosphate (ditetradecanoyl, n-C14:0) => Phosphatidylglycerol (ditetradecanoyl, n-C14:0) + Phosphate  (cytosol)
   Genes: WP_054668602.1

28. Phosphatidate phosphatase (n-C14:0)
   H2O + 1,2-ditetradecanoyl-sn-glycerol 3-phosphate => 1,2-Diacyl-sn-glycerol (ditetradecanoyl, n-C14:0) + Phosphate  (cytosol)
   Genes: WP_054668602.1

29. Diacylglycerol kinase (n-C14:0)
   1,2-Diacyl-sn-glycerol (ditetradecanoyl, n-C14:0) + ATP => ADP + H+ + 1,2-ditetradecanoyl-sn-glycerol 3-phosphate  (cytosol)
   Genes: WP_054667563.1

30. Glycerol-3-phosphate acyltransferase (C14:1), EC 2.3.1.15
   Glycerol 3-phosphate + Cis-tetradec-7-enoyl-[acyl-carrier protein] (n-C14:1) => 1-tetradec-7-enoyl-sn-glycerol 3-phosphate + Acyl carrier protein  (cytosol)

31. 1-tetradec-7-enoyl-sn-glycerol 3-phosphate O-acyltransferase (n-C14:1), EC 2.3.1.51
   1-tetradec-7-enoyl-sn-glycerol 3-phosphate + Cis-tetradec-7-enoyl-[acyl-carrier protein] (n-C14:1) => Acyl carrier protein + 1,2-ditetradec-7-enoyl-sn-glycerol 3-phosphate  (cytosol)
   Genes: WP_054662189.1

32. CDP-diacylglycerol synthetase (n-C14:1), EC 2.7.7.41
   CTP + H+ + 1,2-ditetradec-7-enoyl-sn-glycerol 3-phosphate => CDP-1,2-ditetradec-7-enoylglycerol + Diphosphate  (cytosol)
   Genes: WP_054666828.1

33. Phosphatidylglycerol synthase (n-C14:1)
   CDP-1,2-ditetradec-7-enoylglycerol + Glycerol 3-phosphate => CMP + H+ + Phosphatidylglycerophosphate (ditetradec-7-enoyl, n-C14:1)  (cytosol)

34. Phosphatidylglycerol phosphate phosphatase (n-C14:1)
   H2O + Phosphatidylglycerophosphate (ditetradec-7-enoyl, n-C14:1) => Phosphatidylglycerol (ditetradec-7-enoyl, n-C14:1) + Phosphate  (cytosol)
   Genes: WP_054668602.1

35. Phosphatidate phosphatase (n-C14:1)
   H2O + 1,2-ditetradec-7-enoyl-sn-glycerol 3-phosphate => 1,2-Diacyl-sn-glycerol (ditetradec-7-enoyl, n-C14:1) + Phosphate  (cytosol)
   Genes: WP_054668602.1

36. Diacylglycerol kinase (n-C14:1)
   1,2-Diacyl-sn-glycerol (ditetradec-7-enoyl, n-C14:1) + ATP => ADP + H+ + 1,2-ditetradec-7-enoyl-sn-glycerol 3-phosphate  (cytosol)
   Genes: WP_054667563.1

37. Glycerol-3-phosphate acyltransferase (C16:0), EC 2.3.1.15
   Glycerol 3-phosphate + Palmitoyl-ACP (n-C16:0ACP) => 1-hexadecanoyl-sn-glycerol 3-phosphate + Acyl carrier protein  (cytosol)
   Genes: WP_054668455.1

38. 1-hexadecanoyl-sn-glycerol 3-phosphate O-acyltransferase (n-C16:0), EC 2.3.1.51
   1-hexadecanoyl-sn-glycerol 3-phosphate + Palmitoyl-ACP (n-C16:0ACP) => Acyl carrier protein + 1,2-dihexadecanoyl-sn-glycerol 3-phosphate  (cytosol)
   Genes: WP_054662189.1

39. CDP-diacylglycerol synthetase (n-C16:0), EC 2.7.7.41
   CTP + H+ + 1,2-dihexadecanoyl-sn-glycerol 3-phosphate => CDP-1,2-dihexadecanoylglycerol + Diphosphate  (cytosol)
   Genes: WP_054666828.1

40. CDPPT160
   CDP-1,2-dihexadecanoylglycerol + Myo-Inositol => CMP + H+ + Phosphatidyl 1D myo inositol  (cytosol)

41. Phosphatidylglycerol synthase (n-C16:0), EC 2.7.8.5
   CDP-1,2-dihexadecanoylglycerol + Glycerol 3-phosphate => CMP + H+ + Phosphatidylglycerophosphate (dihexadecanoyl, n-C16:0)  (cytosol)
   Genes: WP_054664925.1

42. Phosphatidylglycerol phosphate phosphatase (n-C16:0), EC 3.1.3.27
   H2O + Phosphatidylglycerophosphate (dihexadecanoyl, n-C16:0) => Phosphatidylglycerol (dihexadecanoyl, n-C16:0) + Phosphate  (cytosol)
   Genes: WP_054668602.1

43. Phosphatidylserine syntase (n-C16:0), EC 2.7.8.8
   CDP-1,2-dihexadecanoylglycerol + L-Serine => CMP + H+ + Phosphatidylserine (dihexadecanoyl, n-C16:0)  (cytosol)
   Genes: WP_054667666.1

44. Phosphatidylserine decarboxylase (n-C16:0), EC 4.1.1.65
   H+ + Phosphatidylserine (dihexadecanoyl, n-C16:0) => CO2 + Phosphatidylethanolamine (dihexadecanoyl, n-C16:0)  (cytosol)
   Genes: WP_054664796.1

45. Phosphatidate phosphatase (n-C16:0), EC 3.1.3.4
   H2O + 1,2-dihexadecanoyl-sn-glycerol 3-phosphate => 1,2-Diacyl-sn-glycerol (dihexadecanoyl, n-C16:0) + Phosphate  (cytosol)
   Genes: WP_054668602.1

46. Diacylglycerol kinase (n-C16:0), EC 2.7.1.107
   1,2-Diacyl-sn-glycerol (dihexadecanoyl, n-C16:0) + ATP => ADP + H+ + 1,2-dihexadecanoyl-sn-glycerol 3-phosphate  (cytosol)
   Genes: WP_054667563.1

47. Glycerol-3-phosphate acyltransferase (C16:1), EC 2.3.1.15
   Glycerol 3-phosphate + Cis-hexadec-9-enoyl-[acyl-carrier protein] (n-C16:1) => 1-hexadec-9-enoyl-sn-glycerol 3-phosphate + Acyl carrier protein  (cytosol)
   Genes: WP_054668455.1

48. 1-hexadec-7-enoyl-sn-glycerol 3-phosphate O-acyltransferase (n-C16:1), EC 2.3.1.51
   1-hexadec-9-enoyl-sn-glycerol 3-phosphate + Cis-hexadec-9-enoyl-[acyl-carrier protein] (n-C16:1) => Acyl carrier protein + 1,2-dihexadec-9-enoyl-sn-glycerol 3-phosphate  (cytosol)
   Genes: WP_054662189.1

49. CDP-diacylglycerol synthetase (n-C16:1), EC 2.7.7.41
   CTP + H+ + 1,2-dihexadec-9-enoyl-sn-glycerol 3-phosphate => CDP-1,2-dihexadec-9-enoylglycerol + Diphosphate  (cytosol)
   Genes: WP_054666828.1

50. Phosphatidylglycerol synthase (n-C16:1), EC 2.7.8.5
   CDP-1,2-dihexadec-9-enoylglycerol + Glycerol 3-phosphate => CMP + H+ + Phosphatidylglycerophosphate (dihexadec-9-enoyl, n-C16:1)  (cytosol)
   Genes: WP_054664925.1

51. Phosphatidylglycerol phosphate phosphatase (n-C16:1), EC 3.1.3.27
   H2O + Phosphatidylglycerophosphate (dihexadec-9-enoyl, n-C16:1) => Phosphatidylglycerol (dihexadec-9-enoyl, n-C16:1) + Phosphate  (cytosol)
   Genes: WP_054668602.1

52. Phosphatidylserine syntase (n-C16:1), EC 2.7.8.8
   CDP-1,2-dihexadec-9-enoylglycerol + L-Serine => CMP + H+ + Phosphatidylserine (dihexadec-9-enoyl, n-C16:1)  (cytosol)
   Genes: WP_054667666.1

53. Phosphatidylserine decarboxylase (n-C16:1), EC 4.1.1.65
   H+ + Phosphatidylserine (dihexadec-9-enoyl, n-C16:1) => CO2 + Phosphatidylethanolamine (dihexadec-9enoyl, n-C16:1)  (cytosol)
   Genes: WP_054664796.1

54. Phosphatidate phosphatase (n-C16:1)
   H2O + 1,2-dihexadec-9-enoyl-sn-glycerol 3-phosphate => 1,2-Diacyl-sn-glycerol (dihexadec-9-enoyl, n-C16:1) + Phosphate  (cytosol)
   Genes: WP_054668602.1

55. Diacylglycerol kinase (n-C16:1)
   1,2-Diacyl-sn-glycerol (dihexadec-9-enoyl, n-C16:1) + ATP => ADP + H+ + 1,2-dihexadec-9-enoyl-sn-glycerol 3-phosphate  (cytosol)
   Genes: WP_054667563.1

56. Glycerol-3-phosphate acyltransferase (C18:0), EC 2.3.1.15
   Glycerol 3-phosphate + Octadecanoyl-ACP (n-C18:0ACP) => 1-octadecanoyl-sn-glycerol 3-phosphate + Acyl carrier protein  (cytosol)
   Genes: WP_054668455.1

57. 1-octadecanoyl-sn-glycerol 3-phosphate O-acyltransferase (n-C18:0), EC 2.3.1.51
   1-octadecanoyl-sn-glycerol 3-phosphate + Octadecanoyl-ACP (n-C18:0ACP) => Acyl carrier protein + 1,2-dioctadecanoyl-sn-glycerol 3-phosphate  (cytosol)
   Genes: WP_054662189.1

58. CDP-diacylglycerol synthetase (n-C18:0), EC 2.7.7.41
   CTP + H+ + 1,2-dioctadecanoyl-sn-glycerol 3-phosphate => CDP-1,2-dioctadecanoylglycerol + Diphosphate  (cytosol)
   Genes: WP_054666828.1

59. Phosphatidylglycerol synthase (n-C18:0), EC 2.7.8.5
   CDP-1,2-dioctadecanoylglycerol + Glycerol 3-phosphate => CMP + H+ + Phosphatidylglycerophosphate (dioctadecanoyl, n-C18:0)  (cytosol)
   Genes: WP_054664925.1

60. Phosphatidylglycerol phosphate phosphatase (n-C18:0), EC 3.1.3.27
   H2O + Phosphatidylglycerophosphate (dioctadecanoyl, n-C18:0) => Phosphatidylglycerol (dioctadecanoyl, n-C18:0) + Phosphate  (cytosol)
   Genes: WP_054668602.1

61. Phosphatidylserine syntase (n-C18:0), EC 2.7.8.8
   CDP-1,2-dioctadecanoylglycerol + L-Serine => CMP + H+ + Phosphatidylserine (dioctadecanoyl, n-C18:0)  (cytosol)
   Genes: WP_054667666.1

62. Phosphatidylserine decarboxylase (n-C18:0), EC 4.1.1.65
   H+ + Phosphatidylserine (dioctadecanoyl, n-C18:0) => CO2 + Phosphatidylethanolamine (dioctadecanoyl, n-C18:0)  (cytosol)
   Genes: WP_054664796.1

63. Phosphatidate phosphatase (n-C18:0)
   H2O + 1,2-dioctadecanoyl-sn-glycerol 3-phosphate => 1,2-Diacyl-sn-glycerol (dioctadecanoyl, n-C18:0) + Phosphate  (cytosol)
   Genes: WP_054668602.1

64. Diacylglycerol kinase (n-C18:0)
   1,2-Diacyl-sn-glycerol (dioctadecanoyl, n-C18:0) + ATP => ADP + H+ + 1,2-dioctadecanoyl-sn-glycerol 3-phosphate  (cytosol)
   Genes: WP_054667563.1

65. Glycerol-3-phosphate acyltransferase (C18:1), EC 2.3.1.15
   Glycerol 3-phosphate + Cis-octadec-11-enoyl-[acyl-carrier protein] (n-C18:1) => 1-octadec-11-enoyl-sn-glycerol 3-phosphate + Acyl carrier protein  (cytosol)
   Genes: WP_054668455.1

66. 1-octadec-7-enoyl-sn-glycerol 3-phosphate O-acyltransferase (n-C18:1), EC 2.3.1.51
   1-octadec-11-enoyl-sn-glycerol 3-phosphate + Cis-octadec-11-enoyl-[acyl-carrier protein] (n-C18:1) => Acyl carrier protein + 1,2-dioctadec-11-enoyl-sn-glycerol 3-phosphate  (cytosol)
   Genes: WP_054662189.1

67. CDP-diacylglycerol synthetase (n-C18:1), EC 2.7.7.41
   CTP + H+ + 1,2-dioctadec-11-enoyl-sn-glycerol 3-phosphate => CDP-1,2-dioctadec-11-enoylglycerol + Diphosphate  (cytosol)
   Genes: WP_054666828.1

68. Phosphatidylglycerol synthase (n-C18:1), EC 2.7.8.5
   CDP-1,2-dioctadec-11-enoylglycerol + Glycerol 3-phosphate => CMP + H+ + Phosphatidylglycerophosphate (dioctadec-11-enoyl, n-C18:1)  (cytosol)
   Genes: WP_054664925.1

69. Phosphatidylglycerol phosphate phosphatase (n-C18:1), EC 3.1.3.27
   H2O + Phosphatidylglycerophosphate (dioctadec-11-enoyl, n-C18:1) => Phosphatidylglycerol (dioctadec-11-enoyl, n-C18:1) + Phosphate  (cytosol)
   Genes: WP_054668602.1

70. Phosphatidylserine syntase (n-C18:1), EC 2.7.8.8
   CDP-1,2-dioctadec-11-enoylglycerol + L-Serine => CMP + H+ + Phosphatidylserine (dioctadec-11-enoyl, n-C18:1)  (cytosol)
   Genes: WP_054667666.1

71. Phosphatidylserine decarboxylase (n-C18:1), EC 4.1.1.65
   H+ + Phosphatidylserine (dioctadec-11-enoyl, n-C18:1) => CO2 + Phosphatidylethanolamine (dioctadec-11-enoyl, n-C18:1)  (cytosol)
   Genes: WP_054664796.1

72. Phosphatidate phosphatase (n-C18:1)
   H2O + 1,2-dioctadec-11-enoyl-sn-glycerol 3-phosphate => 1,2-Diacyl-sn-glycerol (dioctadec-11-enoyl, n-C18:1) + Phosphate  (cytosol)
   Genes: WP_054668602.1

73. Diacylglycerol kinase (n-C18:1)
   1,2-Diacyl-sn-glycerol (dioctadec-11-enoyl, n-C18:1) + ATP => ADP + H+ + 1,2-dioctadec-11-enoyl-sn-glycerol 3-phosphate  (cytosol)
   Genes: WP_054667563.1

74. Lysophospholipase L2 (2-acylglycerophosphoethanolamine, n-C12:0)
   2-Acyl-sn-glycero-3-phosphoethanolamine (n-C12:0) + H2O => Dodecanoate (n-C12:0) + Sn-Glycero-3-phosphoethanolamine + H+  (cytosol)

75. 2-acyl-glycerophospho-ethanolamine acyltransferase (n-C12:0)
   2-Acyl-sn-glycero-3-phosphoethanolamine (n-C12:0) + ATP + Dodecanoate (n-C12:0) => AMP + Phosphatidylethanolamine (didodecanoyl, n-C12:0) + Diphosphate  (cytosol)
   Genes: WP_054662739.1 or WP_054667773.1

76. 2-acyl-glycerophospho-glycerol acyltransferase (n-C12:0)
   2-Acyl-sn-glycero-3-phosphoglycerol (n-C12:0) + ATP + Dodecanoate (n-C12:0) => AMP + Phosphatidylglycerol (didodecanoyl, n-C12:0) + Diphosphate  (cytosol)
   Genes: WP_054662739.1 or WP_054667773.1

77. Glycerophosphodiester phosphodiesterase (Glycerophosphoethanolamine), EC 3.1.4.46
   Sn-Glycero-3-phosphoethanolamine + H2O => Ethanolamine + Glycerol 3-phosphate + H+  (cytosol)
   Genes: WP_054668511.1

78. Phosphatidylglycerol phosphate phosphatase (periplasm, n-C14:0), EC 3.1.3.27
   H2O + Phosphatidylglycerophosphate (didodecanoyl, n-C12:0) => Phosphatidylglycerol (didodecanoyl, n-C12:0) + Phosphate  (periplasm)
   Genes: WP_054668602.1

79. Cardiolipin synthase (periplasmic, n-C12:0)
   2 Phosphatidylglycerol (didodecanoyl, n-C12:0) <=> Cardiolipin (tetradodecanoyl, n-C12:0) + Glycerol  (periplasm)
   Genes: WP_054661259.1 or WP_054664127.1 or WP_054664463.1

80. Cardiolipin hydrolase (periplasm, n-C12:0)
   Cardiolipin (tetradodecanoyl, n-C12:0) + H2O => H+ + 1,2-didodecanoyl-sn-glycerol 3-phosphate + Phosphatidylglycerol (didodecanoyl, n-C12:0)  (periplasm)

81. Phospholipase A2 (phosphatidate, n-C12:0) (periplasm), EC 3.1.1.4
   H2O + 1,2-didodecanoyl-sn-glycerol 3-phosphate => 1-dodecanoyl-sn-glycerol 3-phosphate + Dodecanoate (n-C12:0) + H+  (periplasm)
   Genes: WP_054668662.1

82. Lysophospholipase L1 (2-acylglycerophosphotidate, n-C12:0) (periplasm), EC 3.1.1.5
   1-dodecanoyl-sn-glycerol 3-phosphate + H2O => Dodecanoate (n-C12:0) + Glycerol 3-phosphate + H+  (periplasm)

83. Phospholipase A1 (phosphatidylglycerol, n-C12:0) (periplasm)
   H2O + Phosphatidylglycerol (didodecanoyl, n-C12:0) => 2-Acyl-sn-glycero-3-phosphoglycerol (n-C12:0) + Dodecanoate (n-C12:0) + H+  (periplasm)
   Genes: WP_054668662.1

84. Cardiolipin synthase (periplasmic, n-C14:0)
   2 Phosphatidylglycerol (ditetradecanoyl, n-C14:0) <=> Cardiolipin (tetratetradecanoyl, n-C14:0) + Glycerol  (periplasm)
   Genes: WP_054661259.1 or WP_054664127.1 or WP_054664463.1

85. Cardiolipin hydrolase (periplasm, n-C14:0)
   Cardiolipin (tetratetradecanoyl, n-C14:0) + H2O => H+ + 1,2-ditetradecanoyl-sn-glycerol 3-phosphate + Phosphatidylglycerol (ditetradecanoyl, n-C14:0)  (periplasm)

86. Phosphatidate phosphatase (periplasmic, n-C14:0)
   H2O + 1,2-ditetradecanoyl-sn-glycerol 3-phosphate => 1,2-Diacyl-sn-glycerol (ditetradecanoyl, n-C14:0) + Phosphate  (periplasm)
   Genes: WP_054668602.1

87. Phospholipase A2 (phosphatidate, n-C14:0) (periplasm), EC 3.1.1.4
   H2O + 1,2-ditetradecanoyl-sn-glycerol 3-phosphate => 1-tetradecanoyl-sn-glycerol 3-phosphate + H+ + Tetradecanoate (n-C14:0)  (periplasm)
   Genes: WP_054668662.1

88. Lysophospholipase L1 (2-acylglycerophosphotidate, n-C14:0) (periplasm), EC 3.1.1.5
   1-tetradecanoyl-sn-glycerol 3-phosphate + H2O => Glycerol 3-phosphate + H+ + Tetradecanoate (n-C14:0)  (periplasm)

89. Phospholipase A1 (phosphatidylglycerol, n-C14:0) (periplasm)
   H2O + Phosphatidylglycerol (ditetradecanoyl, n-C14:0) => 2-Acyl-sn-glycero-3-phosphoglycerol (n-C14:0) + H+ + Tetradecanoate (n-C14:0)  (periplasm)
   Genes: WP_054668662.1

90. Cardiolipin synthase (periplasmic, n-C14:1)
   2 Phosphatidylglycerol (ditetradec-7-enoyl, n-C14:1) <=> Cardiolipin (tetratetradec-7-enoyl, n-C14:1) + Glycerol  (periplasm)
   Genes: WP_054661259.1 or WP_054664127.1 or WP_054664463.1

91. Cardiolipin hydrolase (periplasm, n-C14:1)
   Cardiolipin (tetratetradec-7-enoyl, n-C14:1) + H2O => H+ + 1,2-ditetradec-7-enoyl-sn-glycerol 3-phosphate + Phosphatidylglycerol (ditetradec-7-enoyl, n-C14:1)  (periplasm)

92. Phosphatidate phosphatase (periplasmic, n-C14:1)
   H2O + 1,2-ditetradec-7-enoyl-sn-glycerol 3-phosphate => 1,2-Diacyl-sn-glycerol (ditetradec-7-enoyl, n-C14:1) + Phosphate  (periplasm)
   Genes: WP_054668602.1

93. Phospholipase A2 (phosphatidate, n-C14:1) (periplasm), EC 3.1.1.4
   H2O + 1,2-ditetradec-7-enoyl-sn-glycerol 3-phosphate => 1-tetradec-7-enoyl-sn-glycerol 3-phosphate + H+ + Tetradecenoate (n-C14:1)  (periplasm)
   Genes: WP_054668662.1

94. Lysophospholipase L1 (2-acylglycerophosphotidate, n-C14:1) (periplasm), EC 3.1.1.5
   1-tetradec-7-enoyl-sn-glycerol 3-phosphate + H2O => Glycerol 3-phosphate + H+ + Tetradecenoate (n-C14:1)  (periplasm)

95. Phospholipase A1 (phosphatidylglycerol, n-C14:1) (periplasm)
   H2O + Phosphatidylglycerol (ditetradec-7-enoyl, n-C14:1) => 2-Acyl-sn-glycero-3-phosphoglycerol (n-C14:1) + H+ + Tetradecenoate (n-C14:1)  (periplasm)
   Genes: WP_054668662.1

96. Cardiolipin synthase (periplasmic, n-C16:0)
   2 Phosphatidylglycerol (dihexadecanoyl, n-C16:0) <=> Cardiolipin (tetrahexadecanoyl, n-C16:0) + Glycerol  (periplasm)
   Genes: WP_054661259.1 or WP_054664127.1 or WP_054664463.1

97. Cardiolipin hydrolase (periplasm, n-C16:0)
   Cardiolipin (tetrahexadecanoyl, n-C16:0) + H2O => H+ + 1,2-dihexadecanoyl-sn-glycerol 3-phosphate + Phosphatidylglycerol (dihexadecanoyl, n-C16:0)  (periplasm)

98. Phospholipase A2 (phosphatidate, n-C16:0) (periplasm), EC 3.1.1.4
   H2O + 1,2-dihexadecanoyl-sn-glycerol 3-phosphate => 1-hexadecanoyl-sn-glycerol 3-phosphate + H+ + Hexadecanoate (n-C16:0)  (periplasm)
   Genes: WP_054668662.1

99. Lysophospholipase L1 (2-acylglycerophosphotidate, n-C16:0) (periplasm), EC 3.1.1.5
   1-hexadecanoyl-sn-glycerol 3-phosphate + H2O => Glycerol 3-phosphate + H+ + Hexadecanoate (n-C16:0)  (periplasm)

100. Phospholipase A1 (phosphatidylglycerol, n-C16:0) (periplasm)
   H2O + Phosphatidylglycerol (dihexadecanoyl, n-C16:0) => 2-Acyl-sn-glycero-3-phosphoglycerol (n-C16:0) + H+ + Hexadecanoate (n-C16:0)  (periplasm)
   Genes: WP_054668662.1

101. Cardiolipin synthase (periplasmic, n-C16:1)
   2 Phosphatidylglycerol (dihexadec-9-enoyl, n-C16:1) <=> Cardiolipin (tetrahexadec-9-enoyl, n-C16:1) + Glycerol  (periplasm)
   Genes: WP_054661259.1 or WP_054664127.1 or WP_054664463.1

102. Cardiolipin hydrolase (periplasm, n-C16:1)
   Cardiolipin (tetrahexadec-9-enoyl, n-C16:1) + H2O => H+ + 1,2-dihexadec-9-enoyl-sn-glycerol 3-phosphate + Phosphatidylglycerol (dihexadec-9-enoyl, n-C16:1)  (periplasm)

103. Phospholipase A2 (phosphatidate, n-C16:1) (periplasm)
   H2O + 1,2-dihexadec-9-enoyl-sn-glycerol 3-phosphate => 1-hexadec-9-enoyl-sn-glycerol 3-phosphate + H+ + Hexadecenoate (n-C16:1)  (periplasm)
   Genes: WP_054668662.1

104. Lysophospholipase L1 (2-acylglycerophosphotidate, n-C16:1) (periplasm)
   1-hexadec-9-enoyl-sn-glycerol 3-phosphate + H2O => Glycerol 3-phosphate + H+ + Hexadecenoate (n-C16:1)  (periplasm)

105. Phospholipase A1 (phosphatidylglycerol, n-C16:1) (periplasm)
   H2O + Phosphatidylglycerol (dihexadec-9-enoyl, n-C16:1) => 2-Acyl-sn-glycero-3-phosphoglycerol (n-C16:1) + H+ + Hexadecenoate (n-C16:1)  (periplasm)
   Genes: WP_054668662.1

106. Cardiolipin synthase (periplasmic, n-C18:0)
   2 Phosphatidylglycerol (dioctadecanoyl, n-C18:0) <=> Cardiolipin (tetraoctadecanoyl, n-C18:0) + Glycerol  (periplasm)
   Genes: WP_054661259.1 or WP_054664127.1 or WP_054664463.1

107. Cardiolipin hydrolase (periplasm, n-C18:0)
   Cardiolipin (tetraoctadecanoyl, n-C18:0) + H2O => H+ + 1,2-dioctadecanoyl-sn-glycerol 3-phosphate + Phosphatidylglycerol (dioctadecanoyl, n-C18:0)  (periplasm)

108. Phospholipase A2 (phosphatidate, n-C18:0) (periplasm), EC 3.1.1.4
   H2O + 1,2-dioctadecanoyl-sn-glycerol 3-phosphate => 1-octadecanoyl-sn-glycerol 3-phosphate + H+ + Octadecanoate (n-C18:0)  (periplasm)
   Genes: WP_054668662.1

109. Lysophospholipase L1 (2-acylglycerophosphotidate, n-C18:0) (periplasm), EC 3.1.1.5
   1-octadecanoyl-sn-glycerol 3-phosphate + H2O => Glycerol 3-phosphate + H+ + Octadecanoate (n-C18:0)  (periplasm)

110. Phospholipase A1 (phosphatidylglycerol, n-C18:0) (periplasm)
   H2O + Phosphatidylglycerol (dioctadecanoyl, n-C18:0) => 2-Acyl-sn-glycero-3-phosphoglycerol (n-C18:0) + H+ + Octadecanoate (n-C18:0)  (periplasm)
   Genes: WP_054668662.1

111. Cardiolipin synthase (periplasmic, n-C18:1)
   2 Phosphatidylglycerol (dioctadec-11-enoyl, n-C18:1) <=> Cardiolipin (tetraoctadec-11-enoyl, n-C18:1) + Glycerol  (periplasm)
   Genes: WP_054661259.1 or WP_054664127.1 or WP_054664463.1

112. Cardiolipin hydrolase (periplasm, n-C18:1)
   Cardiolipin (tetraoctadec-11-enoyl, n-C18:1) + H2O => H+ + 1,2-dioctadec-11-enoyl-sn-glycerol 3-phosphate + Phosphatidylglycerol (dioctadec-11-enoyl, n-C18:1)  (periplasm)

113. Phospholipase A2 (phosphatidate, n-C18:1) (periplasm)
   H2O + 1,2-dioctadec-11-enoyl-sn-glycerol 3-phosphate => 1-octadec-11-enoyl-sn-glycerol 3-phosphate + H+ + Octadecenoate (n-C18:1)  (periplasm)
   Genes: WP_054668662.1

114. Lysophospholipase L1 (2-acylglycerophosphotidate, n-C18:1) (periplasm)
   1-octadec-11-enoyl-sn-glycerol 3-phosphate + H2O => Glycerol 3-phosphate + H+ + Octadecenoate (n-C18:1)  (periplasm)

115. Phospholipase A1 (phosphatidylglycerol, n-C18:1) (periplasm)
   H2O + Phosphatidylglycerol (dioctadec-11-enoyl, n-C18:1) => 2-Acyl-sn-glycero-3-phosphoglycerol (n-C18:1) + H+ + Octadecenoate (n-C18:1)  (periplasm)
   Genes: WP_054668662.1

116. Phosphatidylglycerol phosphate phosphatase (periplasm, n-C14:0)
   H2O + Phosphatidylglycerophosphate (ditetradecanoyl, n-C14:0) => Phosphatidylglycerol (ditetradecanoyl, n-C14:0) + Phosphate  (periplasm)
   Genes: WP_054668602.1

117. Phosphatidylglycerol phosphate phosphatase (periplasm, n-C14:1)
   H2O + Phosphatidylglycerophosphate (ditetradec-7-enoyl, n-C14:1) => Phosphatidylglycerol (ditetradec-7-enoyl, n-C14:1) + Phosphate  (periplasm)
   Genes: WP_054668602.1

118. Phosphatidylglycerol phosphate phosphatase (periplasm, n-C16:0), EC 3.1.3.27
   H2O + Phosphatidylglycerophosphate (dihexadecanoyl, n-C16:0) => Phosphatidylglycerol (dihexadecanoyl, n-C16:0) + Phosphate  (periplasm)
   Genes: WP_054668602.1

119. Phosphatidylglycerol phosphate phosphatase (periplasm, n-C16:1), EC 3.1.3.27
   H2O + Phosphatidylglycerophosphate (dihexadec-9-enoyl, n-C16:1) => Phosphatidylglycerol (dihexadec-9-enoyl, n-C16:1) + Phosphate  (periplasm)
   Genes: WP_054668602.1

120. Phosphatidylglycerol phosphate phosphatase (periplasm, n-C18:0), EC 3.1.3.27
   H2O + Phosphatidylglycerophosphate (dioctadecanoyl, n-C18:0) => Phosphatidylglycerol (dioctadecanoyl, n-C18:0) + Phosphate  (periplasm)
   Genes: WP_054668602.1

121. Phosphatidylglycerol phosphate phosphatase (periplasm, n-C18:1), EC 3.1.3.27
   H2O + Phosphatidylglycerophosphate (dioctadec-11-enoyl, n-C18:1) => Phosphatidylglycerol (dioctadec-11-enoyl, n-C18:1) + Phosphate  (periplasm)
   Genes: WP_054668602.1

122. Phospholipase A1 (phosphatidylethanolamine, n-C12:0) (periplasm)
   H2O + Phosphatidylethanolamine (didodecanoyl, n-C12:0) => 2-Acyl-sn-glycero-3-phosphoethanolamine (n-C12:0) + Dodecanoate (n-C12:0) + H+  (periplasm)
   Genes: WP_054668662.1

123. Phospholipase A1 (phosphatidylethanolamine, n-C14:0) (periplasm)
   H2O + Phosphatidylethanolamine (ditetradecanoyl, n-C14:0) => 2-Acyl-sn-glycero-3-phosphoethanolamine (n-C14:0) + H+ + Tetradecanoate (n-C14:0)  (periplasm)
   Genes: WP_054668662.1

124. Phospholipase A1 (phosphatidylethanolamine, n-C14:1) (periplasm)
   H2O + Phosphatidylethanolamine (ditetradec-7-enoyl, n-C14:1) => 2-Acyl-sn-glycero-3-phosphoethanolamine (n-C14:1) + H+ + Tetradecenoate (n-C14:1)  (periplasm)
   Genes: WP_054668662.1

125. Phospholipase A1 (phosphatidylethanolamine, n-C16:0) (periplasm), EC 3.1.1.32
   H2O + Phosphatidylethanolamine (dihexadecanoyl, n-C16:0) => 2-Acyl-sn-glycero-3-phosphoethanolamine (n-C16:0) + H+ + Hexadecanoate (n-C16:0)  (periplasm)
   Genes: WP_054668662.1

126. Phospholipase A1 (phosphatidylethanolamine, n-C16:1) (periplasm)
   H2O + Phosphatidylethanolamine (dihexadec-9enoyl, n-C16:1) => 2-Acyl-sn-glycero-3-phosphoethanolamine (n-C16:1) + H+ + Hexadecenoate (n-C16:1)  (periplasm)
   Genes: WP_054668662.1

127. Phospholipase A1 (phosphatidylethanolamine, n-C18:0) (periplasm), EC 3.1.1.32
   H2O + Phosphatidylethanolamine (dioctadecanoyl, n-C18:0) => 2-Acyl-sn-glycero-3-phosphoethanolamine (n-C18:0) + H+ + Octadecanoate (n-C18:0)  (periplasm)
   Genes: WP_054668662.1

128. Phospholipase A1 (phosphatidylethanolamine, n-C18:1) (periplasm)
   H2O + Phosphatidylethanolamine (dioctadec-11-enoyl, n-C18:1) => 2-Acyl-sn-glycero-3-phosphoethanolamine (n-C18:1) + H+ + Octadecenoate (n-C18:1)  (periplasm)
   Genes: WP_054668662.1

129. Phospholipase A2 (phosphatidylethanolamine, n-C16:0) (periplasm)
   H2O + Phosphatidylethanolamine (dihexadecanoyl, n-C16:0) => 1-Acyl-sn-glycero-3-phosphoethanolamine (n-C16:0) + H+ + Hexadecanoate (n-C16:0)  (periplasm)
   Genes: WP_054668662.1

130. Lysophospholipase L1 (2-acylglycerophosphoethanolamine, n-C16:0) (periplasm)
   1-Acyl-sn-glycero-3-phosphoethanolamine (n-C16:0) + H2O => Sn-Glycero-3-phosphoethanolamine + H+ + Hexadecanoate (n-C16:0)  (periplasm)

131. Phospholipase A2 (phosphatidylethanolamine, n-C18:0) (periplasm)
   H2O + Phosphatidylethanolamine (dioctadecanoyl, n-C18:0) => 1-Acyl-sn-glycero-3-phosphoethanolamine (n-C18:0) + H+ + Octadecanoate (n-C18:0)  (periplasm)
   Genes: WP_054668662.1

132. Lysophospholipase L1 (2-acylglycerophosphoethanolamine, n-C18:0) (periplasm)
   1-Acyl-sn-glycero-3-phosphoethanolamine (n-C18:0) + H2O => Sn-Glycero-3-phosphoethanolamine + H+ + Octadecanoate (n-C18:0)  (periplasm)

Subsystem: Glycerophospholipid metabolism